Pentose phosphate pathway in Maribacter litoralis

Class: Carbohydrate degradation. Proteins placed by automatic annotation (unreviewed entries).

Sub-pathway: D-ribose 5-phosphate from D-ribulose 5-phosphate (non-oxidative stage)
Step 1 of 1: ribose-5-phosphate isomerase (EC 5.3.1.6). Genes: rpiA (MARI151_10085, A0A653LPW1)
  aldehydo-D-ribose 5-phosphate = D-ribulose 5-phosphate [RHEA:14657]

Sub-pathway: D-glyceraldehyde 3-phosphate and beta-D-fructose 6-phosphate from D-ribose 5-phosphate and D-xylulose 5-phosphate (non-oxidative stage)
Step 2 of 3: transaldolase (EC 2.2.1.2). Genes: tal (MARI151_10082, A0A653LPJ3)
  D-sedoheptulose 7-phosphate + D-glyceraldehyde 3-phosphate = D-erythrose 4-phosphate + beta-D-fructose 6-phosphate [RHEA:17053]

Sub-pathway: D-ribulose 5-phosphate from D-glucose 6-phosphate (oxidative stage)
Step 1 of 3: glucose-6-phosphate dehydrogenase (NADP(+)) (EC 1.1.1.49); glucose-6-phosphate dehydrogenase [NAD(P)(+)] (EC 1.1.1.363). Genes: zwf (MARI151_60759, A0A653XYN4)
  D-glucose 6-phosphate + NADP(+) = 6-phospho-D-glucono-1,5-lactone + NADPH + H(+) [RHEA:15841]
Step 2 of 3: 6-phosphogluconolactonase (EC 3.1.1.31). Genes: pgl (MARI151_60758, A0A653Y064)
  6-phospho-D-glucono-1,5-lactone + H2O = 6-phospho-D-gluconate + H(+) [RHEA:12556]
Step 3 of 3: phosphogluconate dehydrogenase (NADP(+)-dependent, decarboxylating) (EC 1.1.1.44). Genes: gndA (MARI151_60760, A0A653XYS3)
  6-phospho-D-gluconate + NADP(+) = D-ribulose 5-phosphate + CO2 + NADPH [RHEA:10116]
